# Protein homeostasis > autophagy > phagophore expansion > membrane shuttling > ATG9-2-18 membrane-recruiting complex > component ATG18

Organism: Populus trichocarpa
Source: MapMan bin assignment (PLAZA 5.0)

Genes assigned to this bin (10):
- LOC18095894 (autophagy-related protein 18f)
- LOC18096458 (autophagy-related protein 18a)
- LOC18098682 (autophagy-related protein 18a)
- LOC18098842 (autophagy-related protein 18h)
- LOC18108357 (autophagy-related protein 18c)
- LOC7454406 (autophagy-related protein 18f)
- LOC7457952 (autophagy-related protein 18a)
- LOC7473272 (autophagy-related protein 18a)
- LOC7473312 (autophagy-related protein 18h)
- LOC7489417 (autophagy-related protein 18b)

Identifier: 19.3.3.5.1.3
Parent bin: Protein homeostasis > autophagy > phagophore expansion > membrane shuttling > ATG9-2-18 membrane-recruiting complex
